# Vesicle trafficking > post-Golgi trafficking > vesicle tethering > RAB5-RAB7-dependent pathway > small GTPase (RAB5)

Organism: Calamus simplicifolius
Source: MapMan bin assignment (PLAZA 5.0)

Genes assigned to this bin (4):
CALSI_Maker00002873 CALSI_Maker00046103 CALSI_Maker00026551 CALSI_Maker00048475

Identifier: 22.3.4.5.1
Parent bin: Vesicle trafficking > post-Golgi trafficking > vesicle tethering > RAB5-RAB7-dependent pathway
